A KEGG organism pathway
Organism: Pseudomonas taetrolens (Prokaryotes > Bacteria > other Gammaproteobacteria > Pseudomonas)
Projected from a reference pathway through KEGG orthologs, so not all of it need apply to this organism.

Reaction sequence 1:
1. GTP => 2,5-Diamino-6-(5-phospho-D-ribosylamino)pyrimidin-4(3H)-one. GTP + 4 H2O <=> Formate + 2,5-Diamino-6-(5-phospho-D-ribosylamino)pyrimidin-4(3H)-one + 2 Orthophosphate (R00425, EC 3.5.4.25). Catalysed by GTP cyclohydrolase II: ribA (NCTC10697_00573); 3,4-dihydroxy 2-butanone 4-phosphate synthase / GTP cyclohydrolase II: ribBA_1 (NCTC10697_00569), ribBA_2 (NCTC10697_02512).
2. 2,5-Diamino-6-(5-phospho-D-ribosylamino)pyrimidin-4(3H)-one => 5-Amino-6-(5'-phosphoribosylamino)uracil. 2,5-Diamino-6-(5-phospho-D-ribosylamino)pyrimidin-4(3H)-one + H2O <=> 5-Amino-6-(5'-phosphoribosylamino)uracil + Ammonia (R03459, EC 3.5.4.26). Catalysed by diaminohydroxyphosphoribosylaminopyrimidine deaminase / 5-amino-6-(5-phosphoribosylamino)uracil reductase: ribD (NCTC10697_00567).
3. 5-Amino-6-(5'-phosphoribosylamino)uracil => 5-Amino-6-(5'-phospho-D-ribitylamino)uracil. 5-Amino-6-(5'-phospho-D-ribitylamino)uracil + NADP+ <=> 5-Amino-6-(5'-phosphoribosylamino)uracil + NADPH + H+ (R03458, EC 1.1.1.193). Catalysed by diaminohydroxyphosphoribosylaminopyrimidine deaminase / 5-amino-6-(5-phosphoribosylamino)uracil reductase: ribD.
4. 5-Amino-6-(5'-phospho-D-ribitylamino)uracil => 5-Amino-6-(1-D-ribitylamino)uracil. 5-Amino-6-(5'-phospho-D-ribitylamino)uracil + H2O <=> 5-Amino-6-(1-D-ribitylamino)uracil + Orthophosphate (R07280, EC 3.1.3.104). Catalysed by FMN hydrolase / 5-amino-6-(5-phospho-D-ribitylamino)uracil phosphatase: yfnB (NCTC10697_00060).
5. New starting compound: D-Ribulose 5-phosphate => L-3,4-Dihydroxybutan-2-one 4-phosphate. D-Ribulose 5-phosphate <=> L-3,4-Dihydroxybutan-2-one 4-phosphate + Formate (R07281, EC 4.1.99.12). Catalysed by 3,4-dihydroxy 2-butanone 4-phosphate synthase / GTP cyclohydrolase II: ribBA_1, ribBA_2.
6. 5-Amino-6-(1-D-ribitylamino)uracil + L-3,4-Dihydroxybutan-2-one 4-phosphate => 6,7-Dimethyl-8-(D-ribityl)lumazine. 5-Amino-6-(1-D-ribitylamino)uracil + L-3,4-Dihydroxybutan-2-one 4-phosphate <=> 6,7-Dimethyl-8-(D-ribityl)lumazine + 2 H2O + Orthophosphate (R04457, EC 2.5.1.78). Catalysed by 6,7-dimethyl-8-ribityllumazine synthase: ribH_1 (NCTC10697_00570), ribH_2 (NCTC10697_03315).
7. 6,7-Dimethyl-8-(D-ribityl)lumazine => Riboflavin. 2 6,7-Dimethyl-8-(D-ribityl)lumazine <=> Riboflavin + 5-Amino-6-(1-D-ribitylamino)uracil (R00066, EC 2.5.1.9). Catalysed by riboflavin synthase: ribE (NCTC10697_00568).
8. Riboflavin => FMN. ATP + Riboflavin <=> ADP + FMN (R00549, EC 2.7.1.26). Catalysed by riboflavin kinase / FMN adenylyltransferase: ribF (NCTC10697_00751).
9. FMN => FAD. ATP + FMN <=> Diphosphate + FAD (R00161, EC 2.7.7.2). Catalysed by riboflavin kinase / FMN adenylyltransferase: ribF.

Further reactions:
FMN => Riboflavin. FMN + H2O <=> Riboflavin + Orthophosphate (R00548, EC 3.1.3.102, 3.1.3.2). Catalysed by 4-phytase / acid phosphatase: agp (NCTC10697_03275); FMN hydrolase / 5-amino-6-(5-phospho-D-ribitylamino)uracil phosphatase: yfnB.
Reduced FMN => Dimethylbenzimidazole. Reduced FMN + Oxygen <=> Dimethylbenzimidazole + D-Erythrose 4-phosphate + H2O (R09083, EC 1.13.11.79). Catalysed by 5,6-dimethylbenzimidazole synthase: NCTC10697_01153.
Dimethylallyl phosphate + Reduced FMN => Prenylated FMNH2. Dimethylallyl phosphate + Reduced FMN <=> Prenylated FMNH2 + Orthophosphate (R11225, EC 2.5.1.129). Catalysed by flavin prenyltransferase: NCTC10697_00606.
FMN => Reduced FMN. Reduced FMN + NADP+ <=> FMN + NADPH + H+ (R05706, EC 1.5.1.38). Catalysed by FMN reductase: ssuE (NCTC10697_00218).
Dimethylallyl diphosphate => Dimethylallyl phosphate. Dimethylallyl diphosphate + H2O <=> Dimethylallyl phosphate + Orthophosphate (R12896, EC 3.6.1.-). Catalysed by ADP-ribose diphosphatase: nudF (NCTC10697_04097).

The pathway described above: Riboflavin metabolism - Pseudomonas taetrolens
KEGG pathway ptae00740
Class: Metabolism > Metabolism of cofactors and vitamins

Modules complete in this genome:
Riboflavin biosynthesis, plants and bacteria, GTP => riboflavin/FMN/FAD (M00125)
